(R,R)-butane-2,3-diol biosynthesis in Pyrenophora teres f. teres 0-1

Class: Polyol metabolism. Proteins placed by automatic annotation (unreviewed entries).

Sub-pathway: (R,R)-butane-2,3-diol from pyruvate
Step 2 of 3: acetolactate decarboxylase (EC 4.1.1.5). Genes: PTT_02877 (E3RDT2)
  (2S)-2-acetolactate + H(+) = (R)-acetoin + CO2 [RHEA:21580]
